Organism: Hydrogenovibrio crunogenus SP-41, genome GCF_004786015.1 (Gammaproteobacteria); 5 of 11 orthologous groups of one pathway present.

- Gnl, Gluconolactonase (COG3386; EC 3.1.1.17): GHNINEIG_RS05360 (WP_135795695.1, 297 aa)
  D-glucono-1,5-lactone + H2O = D-gluconate + H(+)
- GntF, Gluconate kinase (COG1070; EC 2.7.1.12): GHNINEIG_RS06565 (WP_135795903.1, 436 aa)
  D-gluconate + ATP = 6-phospho-D-gluconate + ADP + H(+)
- CutA, Glyceraldehyde dehydrogenase large chain (COG1529; EC 1.2.99.8): GHNINEIG_RS01190 (WP_135794965.1, 735 aa)
  D-glyceraldehyde + A + H2O = (R)-glycerate + AH2 + H(+)
- CutC, Glyceraldehyde dehydrogenase small chain (COG2080; EC 1.2.99.8): GHNINEIG_RS01185 (WP_135794964.1, 152 aa)
  D-glyceraldehyde + A + H2O = (R)-glycerate + AH2 + H(+)
- GarK, Glycerate 2-kinase (COG1929; EC 2.7.1.165): GHNINEIG_RS04145 (WP_135795474.1, 389 aa)
  (R)-glycerate + ATP = (2R)-2-phosphoglycerate + ADP + H(+)
Not found in this genome: Gdh (COG1063), Gld (COG2303), GntK (COG3265), Gad (COG4948), CutB (COG1319), GckA (COG2379)

Pathway or system: Non-phosphorylated Entner-Doudoroff pathway.
